Organism: Brucella thiophenivorans. Proteins placed by automatic annotation (unreviewed entries).

Member: D-alanine--D-alanine ligase (EC 6.3.2.4). Genes: ddl (CEV31_0312, A0A256G5B2)
  2 D-alanine + ATP = D-alanyl-D-alanine + ADP + phosphate + H(+) [RHEA:11224]
Member: UDP-N-acetylmuramate dehydrogenase (EC 1.3.1.98). Genes: murB (CEV31_0313, A0A256G574)
  UDP-N-acetyl-alpha-D-muramate + NADP(+) = UDP-N-acetyl-3-O-(1-carboxyvinyl)-alpha-D-glucosamine + NADPH + H(+) [RHEA:12248]
Member: glutamate racemase (EC 5.1.1.3). Genes: murI (CEV31_0086, A0A256G737)
  L-glutamate = D-glutamate [RHEA:12813]
Member: UDP-N-acetylmuramoyl-L-alanine--D-glutamate ligase (EC 6.3.2.9). Genes: murD (CEV31_0317, A0A256G5A4)
  UDP-N-acetyl-alpha-D-muramoyl-L-alanine + D-glutamate + ATP = UDP-N-acetyl-alpha-D-muramoyl-L-alanyl-D-glutamate + ADP + phosphate + H(+) [RHEA:16429]
Member: UDP-N-acetylglucosamine 1-carboxyvinyltransferase (EC 2.5.1.7). Genes: murA (CEV31_1473, A0A256FYZ2)
  phosphoenolpyruvate + UDP-N-acetyl-alpha-D-glucosamine = UDP-N-acetyl-3-O-(1-carboxyvinyl)-alpha-D-glucosamine + phosphate [RHEA:18681]
Member: UDP-N-acetylmuramate--L-alanine ligase (EC 6.3.2.8). Genes: murC (CEV31_0314, A0A256G5N3)
  UDP-N-acetyl-alpha-D-muramate + L-alanine + ATP = UDP-N-acetyl-alpha-D-muramoyl-L-alanine + ADP + phosphate + H(+) [RHEA:23372]
Member: UDP-N-acetylmuramoyl-L-alanyl-D-glutamate--2,6-diaminopimelate ligase (EC 6.3.2.13). Genes: murE (CEV31_0320, A0A256G5A5)
  UDP-N-acetyl-alpha-D-muramoyl-L-alanyl-D-glutamate + meso-2,6-diaminopimelate + ATP = UDP-N-acetyl-alpha-D-muramoyl-L-alanyl-gamma-D-glutamyl-meso-2,6-diaminopimelate + ADP + phosphate + H(+) [RHEA:23676]
Member: peptidoglycan glycosyltransferase (EC 2.4.99.28). Genes: pbpC (CEV31_3652, A0A256FB83), CEV31_2363 (A0A256FVX8), CEV31_1819 (A0A256FXG1), CEV31_1332 (A0A256FYJ2), mtgA (CEV31_0772, A0A256G3C1)
  [GlcNAc-(1->4)-Mur2Ac(oyl-L-Ala-gamma-D-Glu-L-Lys-D-Ala-D-Ala)](n)-di-trans,octa-cis-undecaprenyl diphosphate + beta-D-GlcNAc-(1->4)-Mur2Ac(oyl-L-Ala-gamma-D-Glu-L-Lys-D-Ala-D-Ala)-di-trans,octa-cis-undecaprenyl diphosphate = [GlcNAc-(1->4)-Mur2Ac(oyl-L-Ala-gamma-D-Glu-L-Lys-D-Ala-D-Ala)](n+1)-di-trans,octa-cis-undecaprenyl diphosphate + di-trans,octa-cis-undecaprenyl diphosphate + H(+) [RHEA:23708]
Member: UDP-N-acetylmuramoyl-tripeptide--D-alanyl-D-alanine ligase (EC 6.3.2.10). Genes: murF (CEV31_0319, A0A256G6J4)
  D-alanyl-D-alanine + UDP-N-acetyl-alpha-D-muramoyl-L-alanyl-gamma-D-glutamyl-meso-2,6-diaminopimelate + ATP = UDP-N-acetyl-alpha-D-muramoyl-L-alanyl-gamma-D-glutamyl-meso-2,6-diaminopimeloyl-D-alanyl-D-alanine + ADP + phosphate + H(+) [RHEA:28374]
Member: phospho-N-acetylmuramoyl-pentapeptide-transferase (EC 2.7.8.13). Genes: mraY (CEV31_0318, A0A256G5R7)
  UDP-N-acetyl-alpha-D-muramoyl-L-alanyl-gamma-D-glutamyl-meso-2,6-diaminopimeloyl-D-alanyl-D-alanine + di-trans,octa-cis-undecaprenyl phosphate = di-trans,octa-cis-undecaprenyl diphospho-N-acetyl-alpha-D-muramoyl-L-alanyl-D-glutamyl-meso-2,6-diaminopimeloyl-D-alanyl-D-alanine + UMP [RHEA:28386]
Member: undecaprenyldiphospho-muramoylpentapeptide beta-N-acetylglucosaminyltransferase (EC 2.4.1.227). Genes: murG (CEV31_0315, A0A256G589)
  di-trans,octa-cis-undecaprenyl diphospho-N-acetyl-alpha-D-muramoyl-L-alanyl-D-glutamyl-meso-2,6-diaminopimeloyl-D-alanyl-D-alanine + UDP-N-acetyl-alpha-D-glucosamine = di-trans,octa-cis-undecaprenyl diphospho-[N-acetyl-alpha-D-glucosaminyl-(1->4)]-N-acetyl-alpha-D-muramoyl-L-alanyl-D-glutamyl-meso-2,6-diaminopimeloyl-D-alanyl-D-alanine + UDP + H(+) [RHEA:31227]
Other members. Genes: CEV31_4008 (A0A256F0V9), CEV31_4029 (A0A256F190), CEV31_2145 (A0A256FVP3), CEV31_2402 (A0A256FWC3), CEV31_2424 (A0A256FWE5), CEV31_2572 (A0A256FWJ0), CEV31_1798 (A0A256FXN5), CEV31_1267 (A0A256FYK6), CEV31_1356 (A0A256FYM2), mviN (CEV31_1361, A0A256FYN3), CEV31_0886 (A0A256G0I0), CEV31_1627 (A0A256G0M3)

Pathway: peptidoglycan biosynthesis (cell wall biogenesis) in Brucella thiophenivorans.
